A KEGG organism pathway
Organism: Leisingera sp. NJS204 (Prokaryotes > Bacteria > Alphaproteobacteria > Leisingera)
Projected from a reference pathway through KEGG orthologs, so not all of it need apply to this organism.

## Reactions
* 4-Hydroxy-2-oxopentanoate => Pyruvate + Acetaldehyde. Acetaldehyde + Pyruvate <=> 4-Hydroxy-2-oxopentanoate (R00750, EC 4.1.3.39). Catalysed by 4-hydroxy 2-oxovalerate aldolase: dmpG (ETW24_22845), ETW24_22180.
* Acetaldehyde <=> Acetyl-CoA. Acetaldehyde + CoA + NAD+ <=> Acetyl-CoA + NADH + H+ (R00228, EC 1.2.1.10). Catalysed by acetaldehyde dehydrogenase: ETW24_22850.
* 2-Hydroxy-5-methyl-cis,cis-muconate <=> 2-Oxo-5-methyl-cis-muconate (R05389, EC 5.3.2.6). Catalysed by 4-oxalocrotonate tautomerase: ETW24_21395, ETW24_01620.

This pathway is Xylene degradation - Leisingera sp. NJS204.
KEGG pathway lej00622
Class: Metabolism > Xenobiotics biodegradation and metabolism
